Organism: Streptomyces sedi. Proteins placed by automatic annotation (unreviewed entries).

Sub-pathway: UDP from UMP (UMPK route)
Step 1 of 1: UMP kinase (EC 2.7.4.22). Genes: pyrH (FH715_21385, A0A5C4UUJ9)
  UMP + ATP = UDP + ADP [RHEA:24400]

Sub-pathway: CTP from UDP
Step 2 of 2: CTP synthase (glutamine hydrolyzing) (EC 6.3.4.2). Genes: pyrG (FH715_24005, A0A5C4URT0)
  UTP + L-glutamine + ATP + H2O = CTP + L-glutamate + ADP + phosphate + 2 H(+) [RHEA:26426]
  L-glutamine + H2O = L-glutamate + NH4(+) [RHEA:15889]
  UTP + NH4(+) + ATP = CTP + ADP + phosphate + 2 H(+) [RHEA:16597]

Pathway: CTP biosynthesis via de novo pathway (pyrimidine metabolism) in Streptomyces sedi.
